Protein modification > phosphorylation > CMGC protein kinase superfamily
Triticum aestivum, MapMan bin assignment (PLAZA 5.0)

Identifier: 18.4.3
Parent bin: Protein modification > phosphorylation
Child terms with annotated genes: Protein modification > phosphorylation > CMGC protein kinase superfamily > CDK protein kinase families (64); Protein modification > phosphorylation > CMGC protein kinase superfamily > protein kinase (CLK/LAMMER) (12); Protein modification > phosphorylation > CMGC protein kinase superfamily > protein kinase (DYRK) (22); Protein modification > phosphorylation > CMGC protein kinase superfamily > protein kinase (GSK) (21); Protein modification > phosphorylation > CMGC protein kinase superfamily > protein kinase (SRPK) (9); Protein modification > phosphorylation > CMGC protein kinase superfamily > protein kinase (MAPK) (52); Protein modification > phosphorylation > CMGC protein kinase superfamily > protein kinase (RCK) (9); Protein modification > phosphorylation > CMGC protein kinase superfamily > protein kinase (STN) (6); Protein modification > phosphorylation > CMGC protein kinase superfamily > CK-II protein kinase heterodimer (21)

Protein modification > phosphorylation > CMGC protein kinase superfamily > CDK protein kinase families (64):
LOC123043797, LOC123044340, LOC123045829, LOC123050922, LOC123052206, LOC123053717, LOC123054333, LOC123054497, LOC123060592, LOC123063176, LOC123069182, LOC123072077, LOC123072591, LOC123077705, LOC123080365, LOC123085888, LOC123086437, LOC123086757, LOC123091224, LOC123091558, LOC123091920, LOC123093815, LOC123096216, LOC123096513, LOC123097110,
LOC123099045, LOC123102453, LOC123102798, LOC123103149, LOC123110626, LOC123111339, LOC123119651, LOC123119945, LOC123120386, LOC123126736, LOC123127416, LOC123127629, LOC123131077, LOC123131446, LOC123135954, LOC123137226, LOC123137392, LOC123144554, LOC123144736, LOC123147864, LOC123151288, LOC123156555, LOC123157463, LOC123158257, LOC123165853,
LOC123167375, LOC123181514, LOC123181876, LOC123181894, LOC123187582, LOC123188068, LOC123189590, LOC543229, TraesCS2D03G0253100, TraesCS3A03G1170300, TraesCS7A03G0787300, TraesCS7B03G0625200, TraesCS7D03G0752600, TraesCS7D03G1032300

Protein modification > phosphorylation > CMGC protein kinase superfamily > protein kinase (CLK/LAMMER) (12):
LOC123144968, LOC123144697, LOC123061386, LOC123122677, LOC123137332, LOC123070030, LOC123127876, LOC123078487, LOC123104871, LOC123113157, LOC123137766, LOC123127595

Protein modification > phosphorylation > CMGC protein kinase superfamily > protein kinase (DYRK) (22):
LOC123046538, LOC123054396, LOC123059639, LOC123062493, LOC123071300, LOC123079642, LOC123082366, LOC123087071, LOC123090841, LOC123090892, LOC123095856, LOC123095920, LOC123099475, LOC123101895, LOC123110035, LOC123118999, LOC123128111, LOC123136550, LOC123137899, LOC123145200, LOC123182315, LOC123190279

Protein modification > phosphorylation > CMGC protein kinase superfamily > protein kinase (GSK) (21):
- LOC100037596 (glycogen synthase kinase-3 homolog MsK-3)
- LOC101669861 (shaggy-related protein kinase GSK1)
- LOC101669862 (shaggy-related protein kinase GSK2)
- LOC101867529 (shaggy-related protein kinase GSK2)
- LOC123049664 (shaggy-related protein kinase alpha)
- LOC123060616 (shaggy-related protein kinase GSK1)
- LOC123060876 (glycogen synthase kinase-3 homolog MsK-3)
- LOC123068879 (shaggy-related protein kinase kappa)
- LOC123069541 (glycogen synthase kinase-3 homolog MsK-3)
- LOC123087695 (shaggy-related protein kinase kappa)
- LOC123087792 (shaggy-related protein kinase alpha)
- LOC123110560 (shaggy-related protein kinase alpha)
- LOC123114135 (shaggy-related protein kinase alpha)
- LOC123114259 (shaggy-related protein kinase kappa-like)
- LOC123115398 (shaggy-related protein kinase GSK2)
- LOC123123624 (shaggy-related protein kinase alpha)
- LOC123123743 (shaggy-related protein kinase kappa)
- LOC123124011 (shaggy-related protein kinase alpha)
- LOC123181372 (shaggy-related protein kinase alpha)
- LOC123190235 (shaggy-related protein kinase alpha)
- TraesCS1D03G0182800

Protein modification > phosphorylation > CMGC protein kinase superfamily > protein kinase (SRPK) (9):
LOC123044863, LOC123052802, LOC123104741, LOC123105019, LOC123113023, LOC123122539, LOC123122823, LOC123188664, TraesCS5B03G0978400

Protein modification > phosphorylation > CMGC protein kinase superfamily > protein kinase (MAPK) (52):
- LOC123155839 (mitogen-activated protein kinase 11)
- LOC123150171 (mitogen-activated protein kinase 4)
- LOC100136975 (mitogen-activated protein kinase 14)
- LOC123164673 (mitogen-activated protein kinase 4)
- LOC123136122 (mitogen-activated protein kinase 13)
- LOC123147265 (mitogen-activated protein kinase 2)
- LOC123136295 (mitogen-activated protein kinase 3)
- LOC123069357 (mitogen-activated protein kinase 17)
- TraesCS1A03G1027100
- LOC543037 (mitogen-activated protein kinase 8)
- LOC123061543 (mitogen-activated protein kinase 10)
- LOC123148660 (mitogen-activated protein kinase 1)
- LOC123181418 (mitogen-activated protein kinase 6)
- LOC123097815 (mitogen-activated protein kinase 5)
- TraesCS1B03G1211700
- LOC123049193 (mitogen-activated protein kinase 6)
- LOC123146283 (mitogen-activated protein kinase 7)
- LOC123171044 (mitogen-activated protein kinase 12)
- LOC123164038 (mitogen-activated protein kinase 11)
- LOC123070292 (mitogen-activated protein kinase 8)
- TraesCS6D03G0233100
- LOC123147770 (mitogen-activated protein kinase 17)
- LOC100137006 (mitogen-activated protein kinase 14)
- LOC123183229 (mitogen-activated protein kinase 17)
- LOC100125895 (mitogen-activated protein kinase MAPK1)
- TraesCS7B03G0863400
- LOC123190870 (mitogen-activated protein kinase 14)
- LOC543088 (mitogen-activated protein kinase 1)
- LOC123169996 (mitogen-activated protein kinase 4)
- LOC123148673 (mitogen-activated protein kinase 4)
- LOC123147769 (mitogen-activated protein kinase 11)
- LOC123156822 (mitogen-activated protein kinase 1)
- LOC543038 (mitogen-activated protein kinase 12)
- LOC123107404 (mitogen-activated protein kinase 4-like)
- LOC123078742 (mitogen-activated protein kinase 8)
- TraesCS5B03G0759200
- TraesCS3B03G0669000
- LOC123143636 (mitogen-activated protein kinase 13)
- LOC123132100 (mitogen-activated protein kinase 13)
- LOC123061583 (mitogen-activated protein kinase 16)
- LOC123070215 (mitogen-activated protein kinase 16)
- LOC123068569 (mitogen-activated protein kinase 7)
- LOC542829 (mitogen-activated protein kinase 5)
- LOC123183264 (mitogen-activated protein kinase 10)
- LOC123159944 (mitogen-activated protein kinase 2)
- LOC123167467 (mitogen-activated protein kinase 2)
- LOC123092500 (mitogen-activated protein kinase 5)
- LOC123078622 (mitogen-activated protein kinase 10)
- TraesCS6A03G0278800
- LOC123183152 (mitogen-activated protein kinase 7)
- LOC123078656 (mitogen-activated protein kinase 16)
- LOC123123418 (mitogen-activated protein kinase 6)

Protein modification > phosphorylation > CMGC protein kinase superfamily > protein kinase (RCK) (9):
- LOC100192179 (cyclin-dependent kinase F-4)
- LOC123087636 (cyclin-dependent kinase F-3)
- LOC123088275 (cyclin-dependent kinase F-4)
- LOC123114299 (cyclin-dependent kinase F-3)
- LOC123123789 (cyclin-dependent kinase F-3)
- LOC123128100 (cyclin-dependent kinase F-4)
- LOC123137887 (cyclin-dependent kinase F-4)
- LOC123149785 (cyclin-dependent kinase F-4)
- LOC123167197 (cyclin-dependent kinase F-4)

Protein modification > phosphorylation > CMGC protein kinase superfamily > protein kinase (STN) (6):
- LOC123137047 (serine/threonine-protein kinase STN8, chloroplastic)
- LOC123182890 (serine/threonine-protein kinase STN7, chloroplastic)
- LOC123065960 (serine/threonine-protein kinase STN7, chloroplastic)
- LOC123143472 (serine/threonine-protein kinase STN7, chloroplastic)
- LOC123060111 (serine/threonine-protein kinase STN8, chloroplastic)
- LOC123182372 (serine/threonine-protein kinase STN8, chloroplastic)

Protein modification > phosphorylation > CMGC protein kinase superfamily > CK-II protein kinase heterodimer (21):
LOC123045091, LOC123046191, LOC123052124, LOC123052750, LOC123052927, LOC123054069, LOC123085018, LOC123093046, LOC123098329, LOC123105115, LOC123105124, LOC123106147, LOC123113407, LOC123113415, LOC123122925, LOC123122932, LOC123128199, LOC123188649, LOC123189958, LOC542789, TraesCS4B03G0970500
